# Carbon fixation in photosynthetic organisms - Mesomycoplasma ovipneumoniae
KEGG pathway moe00710
Organism: Mesomycoplasma ovipneumoniae (Prokaryotes > Bacteria > Mycoplasmatota > Mesomycoplasma)
Genes are placed on KEGG's reference pathway by orthology. The organism may not use every step.
Only part of this genome's gene assignments is listed here.
Class: Metabolism > Energy metabolism

## Reductive pentose phosphate cycle (Calvin cycle) (module M00165, partly present)
(1) CO2 + D-Ribulose 1,5-bisphosphate => 3-Phospho-D-glycerate. Reaction R00024.
(2) 3-Phospho-D-glycerate => 3-Phospho-D-glyceroyl phosphate. ATP + 3-Phospho-D-glycerate <=> ADP + 3-Phospho-D-glyceroyl phosphate (R01512, EC 2.7.2.3). Catalysed by phosphoglycerate kinase: pgk (NCTC10151_00553).
(3) 3-Phospho-D-glyceroyl phosphate => D-Glyceraldehyde 3-phosphate. D-Glyceraldehyde 3-phosphate + Orthophosphate + NAD+ <=> 3-Phospho-D-glyceroyl phosphate + NADH + H+ (R01061, EC 1.2.1.12). Catalysed by glyceraldehyde 3-phosphate dehydrogenase (phosphorylating): gap (NCTC10151_00780).
(4) D-Glyceraldehyde 3-phosphate <=> Glycerone phosphate (R01015, EC 5.3.1.1). Catalysed by triosephosphate isomerase (TIM): tpiA (NCTC10151_00061).
(5) D-Glyceraldehyde 3-phosphate + Glycerone phosphate => D-Fructose 1,6-bisphosphate. D-Fructose 1,6-bisphosphate <=> Glycerone phosphate + D-Glyceraldehyde 3-phosphate (R01068, EC 4.1.2.13). Catalysed by fructose-bisphosphate aldolase, class II: fba (NCTC10151_00029).
(6) D-Fructose 1,6-bisphosphate => D-Fructose 6-phosphate. Reaction R00762.
(7) D-Fructose 6-phosphate + D-Glyceraldehyde 3-phosphate <=> D-Erythrose 4-phosphate + D-Xylulose 5-phosphate (R01067, EC 2.2.1.1). Catalysed by transketolase: tkt_1 (NCTC10151_00324), tkt_2 (NCTC10151_00564).
(8) D-Erythrose 4-phosphate + Glycerone phosphate => Sedoheptulose 1,7-bisphosphate. Sedoheptulose 1,7-bisphosphate <=> Glycerone phosphate + D-Erythrose 4-phosphate (R01829, EC 4.1.2.13). Catalysed by fructose-bisphosphate aldolase, class II: fba.
(9) From the product of step 7: D-Erythrose 4-phosphate + D-Fructose 6-phosphate => Sedoheptulose 7-phosphate + D-Glyceraldehyde 3-phosphate. Reaction R08575.
(10) From the product of step 8: Sedoheptulose 1,7-bisphosphate => Sedoheptulose 7-phosphate. Reaction R01845.
(11) Sedoheptulose 7-phosphate + D-Glyceraldehyde 3-phosphate <=> D-Ribose 5-phosphate + D-Xylulose 5-phosphate (R01641, EC 2.2.1.1). Catalysed by transketolase: tkt_1, tkt_2.
(12) D-Ribose 5-phosphate <=> D-Ribulose 5-phosphate (R01056, EC 5.3.1.6). Catalysed by ribose 5-phosphate isomerase B: rpiB (NCTC10151_00632).
(13) From the product of step 11: D-Xylulose 5-phosphate => D-Ribulose 5-phosphate. D-Ribulose 5-phosphate <=> D-Xylulose 5-phosphate (R01529, EC 5.1.3.1). Catalysed by ribulose-phosphate 3-epimerase: alsE (NCTC10151_00317), rpe (NCTC10151_00651).
(14) D-Ribulose 5-phosphate => D-Ribulose 1,5-bisphosphate. Reaction R01523.
